One subsystem of Gut microbiome atlas model msp_1255, a genome-scale metabolic model of unclassified Faecalibacterium (metagenomic species pangenome msp_1255): 6 reactions.
The model file names no subsystems; reactions are grouped by the subsystem or pathway that their identifiers have in BiGG, VMH, KEGG or MetaCyc, so a group may be only a fragment of its pathway.

1. L-Tyrosine:2-oxoglutarate aminotransferase, EC 2.6.1.1, 2.6.1.1, 2.6.1.9, 2.6.1.5, 2.6.1.57, 2.6.1.9
   2-Oxoglutarate + L-Tyrosine <-> L-Glutamate + p-hydroxyphenylpyruvate  (cytosol)

2. 4-Hydroxyphenylpyruvate:oxygen oxidoreductase, EC 1.13.11.27
   O2 + p-hydroxyphenylpyruvate -> CO2 + Homogentisate  (cytosol)

3. rxn03397, EC 2.1.1.-
   S-Adenosyl-L-methionine + 2-Octaprenyl-6-methoxy-1,4-benzoquinone -> S-Adenosyl-homocysteine + H+ + 2-Octaprenyl-3-methyl-6-methoxy-1,4-benzoquinone  (cytosol)

4. rxn04674, EC 2.1.1.-
   S-Adenosyl-L-methionine + Demethylphylloquinone -> S-Adenosyl-homocysteine + H+ + Vitamin K1  (cytosol)

5. rxn05024, EC 4.1.3.36
   H+ + Succinylbenzoyl-CoA -> H2O + 1,4-Dihydroxy-2-naphthoyl-CoA  (cytosol)

6. s-adenosylmethione:2-demethylmenaquinol methyltransferase, EC 2.1.1.-
   S-Adenosyl-L-methionine + H+ + 2dmmq7 -> S-Adenosyl-homocysteine + mql7  (cytosol)

Subsystem: Ubiquinone and other terpenoid-quinone biosynthesis